Organism: Pseudolactococcus insecticola. Proteins placed by automatic annotation (unreviewed entries).

Sub-pathway: UDP from UMP (UMPK route)
Step 1 of 1: UMP kinase (EC 2.7.4.22). Genes: pyrH (Hs20B_09960, A0A6A0B802)
  UMP + ATP = UDP + ADP [RHEA:24400]

Sub-pathway: CTP from UDP
Step 2 of 2: CTP synthase (glutamine hydrolyzing) (EC 6.3.4.2). Genes: pyrG (Hs20B_05120, A0A6A0B731)
  UTP + L-glutamine + ATP + H2O = CTP + L-glutamate + ADP + phosphate + 2 H(+) [RHEA:26426]
  L-glutamine + H2O = L-glutamate + NH4(+) [RHEA:15889]
  UTP + NH4(+) + ATP = CTP + ADP + phosphate + 2 H(+) [RHEA:16597]

Pathway: CTP biosynthesis via de novo pathway (pyrimidine metabolism) in Pseudolactococcus insecticola.
